Methylglyoxal degradation in Semnornis frantzii

Class: Secondary metabolite metabolism. Proteins placed by automatic annotation (unreviewed entries).

Sub-pathway: (R)-lactate from methylglyoxal
Step 1 of 2: lactoylglutathione lyase (EC 4.4.1.5). Genes: Glo1 (SEMFRA_R08762, A0A7L2IHD4)
  (R)-S-lactoylglutathione = methylglyoxal + glutathione [RHEA:19069]
